5-phospho-alpha-D-ribose 1-diphosphate biosynthesis in Microbacterium oryzae

Class: Metabolic intermediate biosynthesis. Proteins placed by automatic annotation (unreviewed entries).

Sub-pathway: 5-phospho-alpha-D-ribose 1-diphosphate from D-ribose 5-phosphate (route I)
Step 1 of 1: ribose-phosphate diphosphokinase (EC 2.7.6.1). Genes: prs (D7D94_01025, A0A6I6DXR6)
  D-ribose 5-phosphate + ATP = 5-phospho-alpha-D-ribose 1-diphosphate + AMP + H(+) [RHEA:15609]
